signalling > calcium;protein > postranslational modification > kinase;protein > postranslational modification;protein
Chlamydomonas reinhardtii, MapMan bin assignment (MapMan 3, JGI v5.5)

Parent bin: signalling > calcium;protein > postranslational modification > kinase;protein
Child terms with annotated genes: signalling > calcium;protein > postranslational modification > kinase;protein > postranslational modification;protein > synthesis (2)

signalling > calcium;protein > postranslational modification > kinase;protein > postranslational modification;protein > synthesis (2):
CHLRE_01g036650v5, CHLRE_01g036700v5
